# Sulfur metabolism - Rhinichthys klamathensis goyatoka (western speckled dace)
KEGG pathway rkg00920
Organism: Rhinichthys klamathensis goyatoka (western speckled dace) (Eukaryotes > Animals > Fishes > Cypriniformes)
The steps and any description are KEGG's general ones. This genome's genes are matched to them by orthology.
Class: Metabolism > Energy metabolism

## Reactions
* Sulfate <=> Adenylyl sulfate. ATP + Sulfate <=> Diphosphate + Adenylyl sulfate (R00529, EC 2.7.7.4). Catalysed by 3'-phosphoadenosine 5'-phosphosulfate synthase: papss2b (130086844), papss1 (130087307), papss2a (130097448).
* Adenylyl sulfate => 3'-Phosphoadenylyl sulfate. ATP + Adenylyl sulfate <=> ADP + 3'-Phosphoadenylyl sulfate (R00509, EC 2.7.1.25). Catalysed by 3'-phosphoadenosine 5'-phosphosulfate synthase: papss2b, papss1, papss2a.
* 3'-Phosphoadenylyl sulfate => Adenylyl sulfate. 3'-Phosphoadenylyl sulfate + H2O <=> Adenylyl sulfate + Orthophosphate (R00508, EC 3.1.3.7). Catalysed by 3'(2'), 5'-bisphosphate nucleotidase: bpnt1 (130096057); Golgi-resident PAP phosphatase: bpnt2 (130094507).
* Sulfite => Sulfate. Sulfite + Oxygen + H2O <=> Sulfate + Hydrogen peroxide (R00533, EC 1.8.3.1). Catalysed by sulfite oxidase: suox (130086224).
* Hydrogen sulfide => S-Sulfanylglutathione. Hydrogen sulfide + Glutathione + Quinone <=> S-Sulfanylglutathione + Hydroquinone (R11929, EC 1.8.5.8). Catalysed by eukaryotic sulfide quinone oxidoreductase: sqor (130099339).
* S-Sulfanylglutathione => Sulfite. S-Sulfanylglutathione + Oxygen + H2O <=> Glutathione + Sulfite (R08678, EC 1.13.11.18). Catalysed by sulfur dioxygenase: ethe1 (130091546).
* Methanethiol => Hydrogen sulfide. Methanethiol + Oxygen + H2O <=> Hydrogen sulfide + Formaldehyde + Hydrogen peroxide (R01851, EC 1.8.3.4). Catalysed by methanethiol oxidase: selenbp1 (130104386).
* Thiosulfate => Sulfite. Thiosulfate + Cyanide ion <=> Sulfite + Thiocyanate (R01931, EC 2.8.1.1). Catalysed by thiosulfate/3-mercaptopyruvate sulfurtransferase: mpst (130075978).
